One subsystem of EMBL GEMs Celeribacter halophilus CGMCC 1 8891, a genome-scale metabolic model of Celeribacter halophilus CGMCC 1 8891: 3 reactions and 1 gene.
The model file names no subsystems; reactions are grouped by the subsystem or pathway that their identifiers have in BiGG, VMH, KEGG or MetaCyc, so a group may be only a fragment of its pathway.

reaction | equation | compartment | EC | gene rule | PMID
Dihydroneopterin aldolase | Dihydroneopterin => Glycolaldehyde + 2 Amino 4 hydroxy 6 hydroxymethyl 7 8 dihydropteridine | cytosol | - | - | -
Dihydropteroate synthase | 4-Aminobenzoate + 2 Amino 4 hydroxy 6 hydroxymethyl 7 8 dihydropteridine => Dihydropteroate + H2O | cytosol | - | folP [WP_066603750_1] | -
PABB | Chorismate + Ammonium => 4-amino-4-deoxychorismate + H2O | cytosol | 2.6.1.85 | - | -

Subsystem: Folate biosynthesis